guanosine deoxyribonucleotides de novo biosynthesis I

Organism: Theobroma cacao
Source: CocoaCyc enzyme list, placed on PMN pathways by enzyme name (computationally predicted pathway/genome database)

Identifier: PWY-7226
Pathway class: Guanosine Deoxyribonucleotide De Novo Biosynthesis
Part of: superpathway of purine nucleotides de novo biosynthesis I; superpathway of guanosine nucleotides de novo biosynthesis I
Linked pathways: GDP -> guanosine ribonucleotides de novo biosynthesis
Evidence in the reference record: experimental

Summary (from the reference record of this pathway):
Once the ribonucleoside GDP is formed (see guanosine ribonucleotides de novo biosynthesis), it can be reduced to the deoxy form dGDP by the enzyme ribonucleoside diphosphate reductase. This enzyme can only accept ribonucleoside diphosphates, and are inacative with the mono- or triphosphate forms. dGDP is phosphorylated to the DNA precursor dGTP by the broad-substrate range nucleoside diphosphate kinase. This pathway is universal, and is found in archaea, bacteria, plants, fungi and animals.

Steps:
1. GDP + a reduced thioredoxin => dGDP + an oxidized thioredoxin + H2O (EC 1.17.4.1; GDPREDUCT-RXN)
   enzyme: ribonucleoside-diphosphate reductase, encoded by Thecc.08G156400, Thecc.08G156300, Thecc.01G117700, Thecc.04G036600, Thecc.04G220500
2. ATP + dGDP => ADP + dGTP (EC 2.7.4.6; DGDPKIN-RXN)
   no enzyme is linked to this step in the database

Genes (5): Thecc.08G156400, Thecc.08G156300, Thecc.01G117700, Thecc.04G036600, Thecc.04G220500
